Organism: Escherichia coli O157 H7 str Sakai, genome GCF_000008865.2 (Gammaproteobacteria); 10 of 12 orthologous groups of one pathway present.

- RlmE, 23S rRNA U2552 (ribose-2'-O)-methylase RlmE/FtsJ (COG0293; EC 2.1.1.166): ECs_4058 (NP_312085.1, 209 aa)
- RlmF, 23S rRNA A1618 N6-methylase RlmF (COG3129; EC 2.1.1.181): ECs_0885 (NP_308912.2, 308 aa)
- RlmH, 23S rRNA pseudoU1915 N3-methylase RlmH (COG1576; EC 2.1.1.177): ECs_0674 (NP_308701.1, 155 aa)
- RlmJ, 23S rRNA A2030 N6-methylase RlmJ (COG2961; EC 2.1.1.266): ECs_4371 (NP_312398.1, 280 aa)
- RlmK, 23S rRNA G2069 N7-methylase RlmK or C1962 C5-methylase RlmI (COG1092; EC 2.1.1.264): ECs_1032 (NP_309059.1, 702 aa), ECs_1051 (NP_309078.3, 391 aa)
- RlmL, 23S rRNA G2445 N2-methylase RlmL (COG0116; EC 2.1.1.173): ECs_1032 (NP_309059.1, 702 aa)
- RlmM, 23S rRNA C2498 (ribose-2'-O)-methylase RlmM (COG2933; EC 2.1.1.186): ECs_3666 (NP_311693.1, 366 aa)
- RlmN, 23S rRNA A2503 and tRNA A37 adenine C2-methylase RlmN (COG0820; EC 2.1.1.192): ECs_3379 (NP_311406.1, 384 aa)
- RlhA, 23S rRNA C2501 and tRNA U34 5'-hydroxylation protein RlhA/YrrN/YrrO (COG0826): ECs_2039 (NP_310066.1, 667 aa), ECs_2889 (NP_310916.1, 453 aa), ECs_4039 (NP_312066.1, 331 aa), ECs_4040 (NP_312067.2, 292 aa)
- RluA, 23S rRNA- or tRNA-specific pseudouridine synthase RluA (COG0564; EC 5.4.99.28;EC 5.4.99.29): ECs_0062 (NP_308089.1, 219 aa), ECs_1464 (NP_309491.1, 319 aa), ECs_3457 (NP_311484.1, 326 aa), ECs_3651 (NP_311678.1, 260 aa)
Not found in this genome: MrnC (COG1939), YhaM (COG3481)

Pathway or system: 23S rRNA modification.
